FAD biosynthesis in Sphingobacterium siyangense

Class: Cofactor biosynthesis. Proteins placed by automatic annotation (unreviewed entries).

Sub-pathway: FAD from FMN
Step 1 of 1: FAD synthase (EC 2.7.7.2); riboflavin kinase (EC 2.7.1.26). Genes: BCY89_02285 (A0A420GAZ6)
  FMN + ATP + H(+) = FAD + diphosphate [RHEA:17237]
  riboflavin + ATP = FMN + ADP + H(+) [RHEA:14357]
